DNA replication in Nocardioides albertanoniae

Class: Genetic information processing. Proteins placed by automatic annotation (unreviewed entries).

Member: ribonucleoside-diphosphate reductase (EC 1.17.4.1). Genes: FB381_1509 (A0A543A511), FB381_1508 (A0A543A571)
  a 2'-deoxyribonucleoside 5'-diphosphate + [thioredoxin]-disulfide + H2O = a ribonucleoside 5'-diphosphate + [thioredoxin]-dithiol [RHEA:23252]
